Mismatch repair - Gavialis gangeticus (Gharial)
KEGG pathway ggn03430
Organism: Gavialis gangeticus (Gharial) (Eukaryotes > Animals > Reptiles > Crocodylia)
Projected from a reference pathway through KEGG orthologs, so not all of it need apply to this organism.
Class: Genetic Information Processing > Replication and repair

Genes
- SSBP1 (109296173): single-stranded DNA-binding protein, mitochondrial [K03111]
- PMS2 (109294489): mismatch repair endonuclease PMS2 [K10858]
- MLH1 (109291818): DNA mismatch repair protein Mlh1 [K08734]
- MSH6 (109296752): DNA mismatch repair protein Msh6 [K08737]
- MSH2 (109296757): DNA mismatch repair protein Msh2 [K08735]
- MSH3 (109297279): DNA mismatch repair protein Msh3 isoform X1 [K08736]
- MLH3 (109298612): DNA mismatch repair protein Mlh3 [K08739]
- RFC1 (109303815): replication factor [K10754]
